Organism: Mus musculus (translated from human by orthology)
Evidence: text mining, prediction, high-throughput screens or automatic expansion of pathway diagrams; not curated as such by hand

Text-mined or predicted regulation:
- E2f4 (Transcription factor E2F4) regulates transcription of [this gene product] [ARACNe-GTEx, HTRIdb, PAZAR, DoRothEA confidence D; PMID 17531812]
- Transcription factors without a cited paper, each regulates transcription of [this gene product]: Ctcf, Egr1, Esr1, Ets1, Fos, Foxa1, Hnf4a, Tfap2c [PAZAR, DoRothEA confidence D]; Mafk, Nrf1, Rad21, Srebf1 [ENCODE-proximal]; Znf263 [ARACNe-GTEx, PAZAR, DoRothEA confidence D]

Target: Nat9
Identifier: Q3UG98
Protein name: Alpha/beta-tubulin-N-acetyltransferase 9